# Monobactam biosynthesis - Clostridium saccharolyticum WM1
KEGG pathway csh00261
Organism: Clostridium saccharolyticum WM1 (Prokaryotes > Bacteria > Clostridia > Lacrimispora)
Genes are placed on KEGG's reference pathway by orthology. The organism may not use every step.
Class: Metabolism > Biosynthesis of other secondary metabolites

[Reactions]
L-Aspartate => 4-Phospho-L-aspartate. ATP + L-Aspartate <=> ADP + 4-Phospho-L-aspartate (R00480, EC 2.7.2.4). Catalysed by aspartate kinase: Closa_0618, Closa_0940.
Pyruvate + L-Aspartate 4-semialdehyde => (2S,4S)-4-Hydroxy-2,3,4,5-tetrahydrodipicolinate. L-Aspartate 4-semialdehyde + Pyruvate <=> (2S,4S)-4-Hydroxy-2,3,4,5-tetrahydrodipicolinate + H2O (R10147, EC 4.3.3.7). Catalysed by 4-hydroxy-tetrahydrodipicolinate synthase: Closa_0222, Closa_1573.
(2S,4S)-4-Hydroxy-2,3,4,5-tetrahydrodipicolinate => 2,3,4,5-Tetrahydrodipicolinate. 2,3,4,5-Tetrahydrodipicolinate + NAD+ + H2O <=> (2S,4S)-4-Hydroxy-2,3,4,5-tetrahydrodipicolinate + NADH + H+ (R04198, EC 1.17.1.8). Catalysed by 4-hydroxy-tetrahydrodipicolinate reductase: Closa_1574.
(2S,4S)-4-Hydroxy-2,3,4,5-tetrahydrodipicolinate => 2,3,4,5-Tetrahydrodipicolinate. 2,3,4,5-Tetrahydrodipicolinate + NADP+ + H2O <=> (2S,4S)-4-Hydroxy-2,3,4,5-tetrahydrodipicolinate + NADPH + H+ (R04199, EC 1.17.1.8). Catalysed by 4-hydroxy-tetrahydrodipicolinate reductase: Closa_1574.

[Other genes on the map]
Closa_1872: aspartate-semialdehyde dehydrogenase [K00133; EC 1.2.1.11]
